Citric acid cycle in Citrobacter freundii FDAARGOS 73
Subsystem of AGORA2 Citrobacter freundii FDAARGOS 73, a genome-scale metabolic model of Citrobacter freundii FDAARGOS 73, version 2.01. It holds 24 reactions and 29 genes.

1. succinate dehyrdogenase, EC 1.3.99.1
   Flavin adenine dinucleotide reduced + Ubiquinone-8 ⇌ Flavin adenine dinucleotide oxidized + Ubiquinol-8  (cytosol)
   Genes: ((Citrobacter_freundii_FDAARGOS_73__.RAST.CDS.4745 or Citrobacter_freundii_FDAARGOS_73__.RAST.CDS.827) and (Citrobacter_freundii_FDAARGOS_73__.RAST.CDS.828 or Citrobacter_freundii_FDAARGOS_73__.RAST.CDS.4744)) or (Citrobacter_freundii_FDAARGOS_73__.RAST.CDS.4966 or Citrobacter_freundii_FDAARGOS_73__.RAST.CDS.825) or Citrobacter_freundii_FDAARGOS_73__.RAST.CDS.826

2. 3-Carboxy-1-hydroxypropyl-ThPP:lipoamide, EC 1.2.4.2
   3-Carboxy-1-hydroxypropyl-ThPP + lipoamide ⇌ S-Succinyldihydrolipoamide + Thiamine diphosphate  (cytosol)
   Genes: Citrobacter_freundii_FDAARGOS_73__.RAST.CDS.829

3. 2-oxoglutarate dehydrogenase, EC 1.2.4.2
   2-Oxoglutarate + proton + Thiamine diphosphate → 3-Carboxy-1-hydroxypropyl-ThPP + Carbon dioxide  (cytosol)
   Genes: Citrobacter_freundii_FDAARGOS_73__.RAST.CDS.829

4. aconitase (half-reaction A, Citrate hydro-lyase), EC 4.2.1.3
   Citrate ⇌ cis-Aconitate + Water  (cytosol)
   Genes: Citrobacter_freundii_FDAARGOS_73__.RAST.CDS.218 or (Citrobacter_freundii_FDAARGOS_73__.RAST.CDS.1837 and Citrobacter_freundii_FDAARGOS_73__.RAST.CDS.1837)

5. aconitase (half-reaction B, Isocitrate hydro-lyase), EC 4.2.1.3
   cis-Aconitate + Water ⇌ Isocitrate  (cytosol)
   Genes: Citrobacter_freundii_FDAARGOS_73__.RAST.CDS.218 or (Citrobacter_freundii_FDAARGOS_73__.RAST.CDS.1837 and Citrobacter_freundii_FDAARGOS_73__.RAST.CDS.1837)

6. Isocitrate Dehydrogenase (NADP), EC 1.1.1.42
   Isocitrate + Nicotinamide adenine dinucleotide phosphate → 2-Oxoglutarate + Carbon dioxide + Nicotinamide adenine dinucleotide phosphate - reduced  (cytosol)

7. Isocitrate lyase, EC 4.1.3.1
   Isocitrate → glyoxylate + Succinate  (cytosol)
   Genes: Citrobacter_freundii_FDAARGOS_73__.RAST.CDS.4579

8. succinate dehydrogenase, EC 1.3.5.2
   Flavin adenine dinucleotide oxidized + Succinate ⇌ Flavin adenine dinucleotide reduced + Fumarate  (cytosol)
   Genes: (Citrobacter_freundii_FDAARGOS_73__.RAST.CDS.4966 or Citrobacter_freundii_FDAARGOS_73__.RAST.CDS.825) or Citrobacter_freundii_FDAARGOS_73__.RAST.CDS.826 or ((Citrobacter_freundii_FDAARGOS_73__.RAST.CDS.4744 or Citrobacter_freundii_FDAARGOS_73__.RAST.CDS.828) and (Citrobacter_freundii_FDAARGOS_73__.RAST.CDS.827 or Citrobacter_freundii_FDAARGOS_73__.RAST.CDS.4745) and unknown gene) or Citrobacter_freundii_FDAARGOS_73__.RAST.CDS.4742 or Citrobacter_freundii_FDAARGOS_73__.RAST.CDS.4743

9. fumarate reductase, EC 1.3.99.1
   Fumarate + Menaquinol 8 → Menaquinone 8 + Succinate  (cytosol)
   Genes: (Citrobacter_freundii_FDAARGOS_73__.RAST.CDS.827 or Citrobacter_freundii_FDAARGOS_73__.RAST.CDS.4745) or (Citrobacter_freundii_FDAARGOS_73__.RAST.CDS.4743 and Citrobacter_freundii_FDAARGOS_73__.RAST.CDS.826 and unknown genes and Citrobacter_freundii_FDAARGOS_73__.RAST.CDS.4742 and (Citrobacter_freundii_FDAARGOS_73__.RAST.CDS.4966 or Citrobacter_freundii_FDAARGOS_73__.RAST.CDS.825)) or ((Citrobacter_freundii_FDAARGOS_73__.RAST.CDS.4745 or Citrobacter_freundii_FDAARGOS_73__.RAST.CDS.827) and (Citrobacter_freundii_FDAARGOS_73__.RAST.CDS.4744 or Citrobacter_freundii_FDAARGOS_73__.RAST.CDS.828))

10. Malate dehydrogenase (menaquinone 8 as acceptor), EC 1.1.5.4
   L-malate + Menaquinone 8 → Menaquinol 8 + Oxaloacetate  (cytosol)
   Genes: Citrobacter_freundii_FDAARGOS_73__.RAST.CDS.2528

11. citrate synthase, EC 2.3.3.1, 2.3.3.16, 2.3.3.3
   Acetyl-CoA + Water + Oxaloacetate → Citrate + Coenzyme A + proton  (cytosol)

12. Citrate Lyase, EC 4.1.3.6
   Citrate → Acetate + Oxaloacetate  (cytosol)
   Genes: Citrobacter_freundii_FDAARGOS_73__.RAST.CDS.740 or Citrobacter_freundii_FDAARGOS_73__.RAST.CDS.739 or Citrobacter_freundii_FDAARGOS_73__.RAST.CDS.741

13. Malate Dehydrogenase, EC 1.1.1.299, 1.1.1.37
   L-malate + Nicotinamide adenine dinucleotide ⇌ proton + Nicotinamide adenine dinucleotide - reduced + Oxaloacetate  (cytosol)
   Genes: Citrobacter_freundii_FDAARGOS_73__.RAST.CDS.3847 or Citrobacter_freundii_FDAARGOS_73__.RAST.CDS.913

14. Oxaloacetate synthase, reversible, EC 2.3.3.1, 2.3.3.3, 4.1.3.7
   Citrate + Coenzyme A + proton ⇌ Acetyl-CoA + Water + Oxaloacetate  (cytosol)
   Genes: Citrobacter_freundii_FDAARGOS_73__.RAST.CDS.824

15. phosphoenolpyruvate carboxykinase, EC 4.1.1.49
   ATP + Oxaloacetate → ADP + Carbon dioxide + Phosphoenolpyruvate  (cytosol)
   Genes: Citrobacter_freundii_FDAARGOS_73__.RAST.CDS.3998

16. succinate dehydrogenase (irreversible), EC 1.3.5.2
   Ubiquinone-8 + Succinate → Fumarate + Ubiquinol-8  (cytosol)
   Genes: (Citrobacter_freundii_FDAARGOS_73__.RAST.CDS.4745 or Citrobacter_freundii_FDAARGOS_73__.RAST.CDS.827) or (Citrobacter_freundii_FDAARGOS_73__.RAST.CDS.4742 and (Citrobacter_freundii_FDAARGOS_73__.RAST.CDS.4966 or Citrobacter_freundii_FDAARGOS_73__.RAST.CDS.825) and Citrobacter_freundii_FDAARGOS_73__.RAST.CDS.826 and Citrobacter_freundii_FDAARGOS_73__.RAST.CDS.4743 and unknown genes or ((Citrobacter_freundii_FDAARGOS_73__.RAST.CDS.828 or Citrobacter_freundii_FDAARGOS_73__.RAST.CDS.4744) and (Citrobacter_freundii_FDAARGOS_73__.RAST.CDS.4745 or Citrobacter_freundii_FDAARGOS_73__.RAST.CDS.827))

17. fumarate reductase, EC 1.3.99.1
   2-Demethylmenaquinol 8 + Fumarate → 2-Demethylmenaquinone 8 + Succinate  (cytosol)
   Genes: (Citrobacter_freundii_FDAARGOS_73__.RAST.CDS.4745 or Citrobacter_freundii_FDAARGOS_73__.RAST.CDS.827) or ((Citrobacter_freundii_FDAARGOS_73__.RAST.CDS.4966 or Citrobacter_freundii_FDAARGOS_73__.RAST.CDS.825) and Citrobacter_freundii_FDAARGOS_73__.RAST.CDS.4742 and unknown genes and Citrobacter_freundii_FDAARGOS_73__.RAST.CDS.826 and Citrobacter_freundii_FDAARGOS_73__.RAST.CDS.4743) or ((Citrobacter_freundii_FDAARGOS_73__.RAST.CDS.4744 or Citrobacter_freundii_FDAARGOS_73__.RAST.CDS.828) and (Citrobacter_freundii_FDAARGOS_73__.RAST.CDS.4745 or Citrobacter_freundii_FDAARGOS_73__.RAST.CDS.827))

18. succinyl-CoA synthetase (ADP-forming), EC 6.2.1.5
   ATP + Coenzyme A + Succinate ⇌ ADP + hydrogenphosphate + Succinyl-CoA  (cytosol)
   Genes: Citrobacter_freundii_FDAARGOS_73__.RAST.CDS.832 and Citrobacter_freundii_FDAARGOS_73__.RAST.CDS.831

19. succinyl-CoA:enzyme N6-(dihydrolipoyl)lysine S-succinyltransferase, irreversible
   dihydrolipoamide + Succinyl-CoA → S-Succinyldihydrolipoamide + Coenzyme A  (cytosol)
   Genes: Citrobacter_freundii_FDAARGOS_73__.RAST.CDS.830

20. fumarate reductase, EC 1.3.99.1
   Fumarate + Ubiquinol-8 → Ubiquinone-8 + Succinate  (cytosol)

21. Fumarase, EC 4.2.1.2
   Fumarate + Water ⇌ L-malate  (cytosol)
   Genes: Citrobacter_freundii_FDAARGOS_73__.RAST.CDS.1540 or Citrobacter_freundii_FDAARGOS_73__.RAST.CDS.837 or Citrobacter_freundii_FDAARGOS_73__.RAST.CDS.4713 or Citrobacter_freundii_FDAARGOS_73__.RAST.CDS.1541

22. (S)-Malate:FAD oxidoreductase, irreversible
   Flavin adenine dinucleotide oxidized + L-malate → Flavin adenine dinucleotide reduced + Oxaloacetate  (cytosol)
   Genes: Citrobacter_freundii_FDAARGOS_73__.RAST.CDS.2528

23. Malate dehydrogenase (ubiquinone 8 as acceptor), EC 1.1.5.4
   L-malate + Ubiquinone-8 → Oxaloacetate + Ubiquinol-8  (cytosol)
   Genes: Citrobacter_freundii_FDAARGOS_73__.RAST.CDS.2528

24. malic enzyme (NAD), EC 1.1.1.38
   L-malate + Nicotinamide adenine dinucleotide → Carbon dioxide + Nicotinamide adenine dinucleotide - reduced + Pyruvate  (cytosol)
   Genes: Citrobacter_freundii_FDAARGOS_73__.RAST.CDS.1659